Glutathione biosynthesis in Methyloceanibacter stevinii

Class: Sulfur metabolism. Proteins placed by automatic annotation (unreviewed entries).

Sub-pathway: glutathione from L-cysteine and L-glutamate
Step 2 of 2: glutathione synthase (EC 6.3.2.3). Genes: gshB (AUC70_02160, A0A1E3VQZ9)
  gamma-L-glutamyl-L-cysteine + glycine + ATP = glutathione + ADP + phosphate + H(+) [RHEA:13557]
